A KEGG organism pathway
Organism: Spiribacter curvatus (Prokaryotes > Bacteria > other Gammaproteobacteria > Spiribacter)
Projected from a reference pathway through KEGG orthologs, so not all of it need apply to this organism.

Reaction sequence 1:
(1) Acetyl-CoA + Oxaloacetate <=> Citrate. Citrate + CoA <=> Acetyl-CoA + H2O + Oxaloacetate (R00351, EC 2.3.3.1). Catalysed by citrate synthase: gltA (SPICUR_01495).
(2) Citrate <=> Isocitrate. Citrate <=> cis-Aconitate + H2O (R01325, EC 4.2.1.3). Catalysed by aconitate hydratase: SPICUR_06590. Then: Isocitrate <=> cis-Aconitate + H2O (R01900, EC 4.2.1.3). Catalysed by aconitate hydratase: SPICUR_06590. Alternatively: Citrate <=> Isocitrate (R01324, EC 4.2.1.3). Catalysed by aconitate hydratase: SPICUR_06590.
(3) Isocitrate => 2-Oxoglutarate. Isocitrate + NADP+ <=> Oxalosuccinate + NADPH + H+ (R01899, EC 1.1.1.42). Catalysed by isocitrate dehydrogenase: SPICUR_04160. Then: Oxalosuccinate <=> 2-Oxoglutarate + CO2 (R00268, EC 1.1.1.42). Catalysed by isocitrate dehydrogenase: SPICUR_04160. Alternatively: Isocitrate + NADP+ <=> 2-Oxoglutarate + CO2 + NADPH + H+ (R00267, EC 1.1.1.42). Catalysed by isocitrate dehydrogenase: SPICUR_04160.
(4) 2-Oxoglutarate + Enzyme N6-(lipoyl)lysine => [Dihydrolipoyllysine-residue succinyltransferase] S-succinyldihydrolipoyllysine. 2-Oxoglutarate + Thiamin diphosphate <=> 3-Carboxy-1-hydroxypropyl-ThPP + CO2 (R00621, EC 1.2.4.2). Catalysed by 2-oxoglutarate dehydrogenase E1 component: SPICUR_00360. Then: 3-Carboxy-1-hydroxypropyl-ThPP + Enzyme N6-(lipoyl)lysine <=> [Dihydrolipoyllysine-residue succinyltransferase] S-succinyldihydrolipoyllysine + Thiamin diphosphate (R03316, EC 1.2.4.2). Catalysed by 2-oxoglutarate dehydrogenase E1 component: SPICUR_00360. Alternatively: 2-Oxoglutarate + Enzyme N6-(lipoyl)lysine <=> [Dihydrolipoyllysine-residue succinyltransferase] S-succinyldihydrolipoyllysine + CO2 (R01700, EC 1.2.4.2). Catalysed by 2-oxoglutarate dehydrogenase E1 component: SPICUR_00360.
(5) [Dihydrolipoyllysine-residue succinyltransferase] S-succinyldihydrolipoyllysine <=> Succinyl-CoA + Enzyme N6-(dihydrolipoyl)lysine. Succinyl-CoA + Enzyme N6-(dihydrolipoyl)lysine <=> CoA + [Dihydrolipoyllysine-residue succinyltransferase] S-succinyldihydrolipoyllysine (R02570, EC 2.3.1.61). Catalysed by 2-oxoglutarate dehydrogenase E2 component (dihydrolipoamide succinyltransferase): SPICUR_00365.
(6) Enzyme N6-(dihydrolipoyl)lysine <=> Enzyme N6-(lipoyl)lysine. Enzyme N6-(dihydrolipoyl)lysine + NAD+ <=> Enzyme N6-(lipoyl)lysine + NADH + H+ (R07618, EC 1.8.1.4). Catalysed by dihydrolipoyl dehydrogenase: SPICUR_00205, SPICUR_00370.
(7) Succinyl-CoA <=> Succinate. ATP + Succinate + CoA <=> ADP + Orthophosphate + Succinyl-CoA (R00405, EC 6.2.1.5). Catalysed by succinyl-CoA synthetase alpha subunit: SPICUR_02015; succinyl-CoA synthetase beta subunit: sucC (SPICUR_02010).
(8) Succinate <=> Fumarate. Quinone + Succinate <=> Hydroquinone + Fumarate (R02164, EC 1.3.5.1). Catalysed by succinate dehydrogenase flavoprotein subunit: SPICUR_06245; succinate dehydrogenase iron-sulfur subunit: sdhB (SPICUR_06240); succinate dehydrogenase cytochrome b subunit: SPICUR_06255; succinate dehydrogenase membrane anchor subunit: SPICUR_06250.
(9) Fumarate <=> (S)-Malate. (S)-Malate <=> Fumarate + H2O (R01082, EC 4.2.1.2). Catalysed by fumarate hydratase, class II: SPICUR_04310.
(10) (S)-Malate <=> Oxaloacetate. (S)-Malate + NAD+ <=> Oxaloacetate + NADH + H+ (R00342, EC 1.1.1.37). Catalysed by malate dehydrogenase: SPICUR_08155.

Reaction sequence 2:
(1) Pyruvate + Thiamin diphosphate => 2-(alpha-Hydroxyethyl)thiamine diphosphate. Pyruvate + Thiamin diphosphate <=> 2-(alpha-Hydroxyethyl)thiamine diphosphate + CO2 (R00014, EC 1.2.4.1). Catalysed by pyruvate dehydrogenase E1 component: aceE (SPICUR_00220).
(2) 2-(alpha-Hydroxyethyl)thiamine diphosphate + Enzyme N6-(lipoyl)lysine <=> [Dihydrolipoyllysine-residue acetyltransferase] S-acetyldihydrolipoyllysine + Thiamin diphosphate (R03270, EC 1.2.4.1). Catalysed by pyruvate dehydrogenase E1 component: aceE.
(3) [Dihydrolipoyllysine-residue acetyltransferase] S-acetyldihydrolipoyllysine <=> Acetyl-CoA + Enzyme N6-(dihydrolipoyl)lysine. Acetyl-CoA + Enzyme N6-(dihydrolipoyl)lysine <=> CoA + [Dihydrolipoyllysine-residue acetyltransferase] S-acetyldihydrolipoyllysine (R02569, EC 2.3.1.12). Catalysed by pyruvate dehydrogenase E2 component (dihydrolipoyllysine-residue acetyltransferase): SPICUR_00210.
Alternative to steps 1-3: Pyruvate => Acetyl-CoA. Pyruvate + CoA + NAD+ <=> Acetyl-CoA + CO2 + NADH + H+ (R00209, EC 1.2.1.104). Catalysed by pyruvate dehydrogenase E1 component: aceE; dihydrolipoyl dehydrogenase: SPICUR_00205, SPICUR_00370; pyruvate dehydrogenase E2 component (dihydrolipoyllysine-residue acetyltransferase): SPICUR_00210.
(4) Enzyme N6-(dihydrolipoyl)lysine <=> Enzyme N6-(lipoyl)lysine. Reaction R07618 (SPICUR_00205, SPICUR_00370), as in step 6 of reaction sequence 1.

Compounds on the reference map, across all species:
Pyruvate; Acetyl-CoA; 2-Oxoglutarate; Oxaloacetate; Succinate; Thiamin diphosphate; Phosphoenolpyruvate; Succinyl-CoA; Fumarate; (S)-Malate; Citrate; Isocitrate; cis-Aconitate; 2-(alpha-Hydroxyethyl)thiamine diphosphate; Oxalosuccinate; 3-Carboxy-1-hydroxypropyl-ThPP; Enzyme N6-(lipoyl)lysine; Enzyme N6-(dihydrolipoyl)lysine; [Dihydrolipoyllysine-residue succinyltransferase] S-succinyldihydrolipoyllysine; [Dihydrolipoyllysine-residue acetyltransferase] S-acetyldihydrolipoyllysine

Name of this pathway: Citrate cycle (TCA cycle) - Spiribacter curvatus
KEGG pathway spiu00020
Class: Metabolism > Carbohydrate metabolism

The citrate cycle (TCA cycle, Krebs cycle) is an important aerobic pathway for the final steps of the oxidation of carbohydrates and fatty acids. The cycle starts with acetyl-CoA, the activated form of acetate, derived from glycolysis and pyruvate oxidation for carbohydrates and from beta oxidation of fatty acids. The two-carbon acetyl group in acetyl-CoA is transferred to the four-carbon compound of oxaloacetate to form the six-carbon compound of citrate. In a series of reactions two carbons in citrate are oxidized to CO2 and the reaction pathway supplies NADH for use in the oxidative phosphorylation and other metabolic processes. The pathway also supplies important precursor metabolites including 2-oxoglutarate. At the end of the cycle the remaining four-carbon part is transformed back to oxaloacetate. According to the genome sequence data, many organisms seem to lack genes for the full cycle, but contain genes for specific segments.

Modules complete in this genome:
Citrate cycle, first carbon oxidation, oxaloacetate => 2-oxoglutarate (M00010)
Citrate cycle, second carbon oxidation, 2-oxoglutarate => oxaloacetate (M00011)
Citrate cycle (TCA cycle, Krebs cycle) (M00009)
Pyruvate oxidation, pyruvate => acetyl-CoA (M00307)
Methylcitrate cycle (M00982)

Related pathways:
Glycolysis / Gluconeogenesis; Ascorbate and aldarate metabolism; Fatty acid biosynthesis; Fatty acid degradation; Oxidative phosphorylation; Arginine biosynthesis; Alanine, aspartate and glutamate metabolism; Valine, leucine and isoleucine degradation; Tyrosine metabolism; D-Amino acid metabolism; Glyoxylate and dicarboxylate metabolism
